AMP biosynthesis via de novo pathway in Halarchaeum nitratireducens

Class: Purine metabolism. Proteins placed by automatic annotation (unreviewed entries).

Sub-pathway: AMP from IMP
Step 1 of 2: adenylosuccinate synthase (EC 6.3.4.4). Genes: purA (GCM10009021_21180, A0A830GBT2)
  IMP + L-aspartate + GTP = N(6)-(1,2-dicarboxyethyl)-AMP + GDP + phosphate + 2 H(+) [RHEA:15753]
